Phosphatidylethanolamine biosynthesis in Litchfieldia salsa

Class: Phospholipid metabolism. Proteins placed by automatic annotation (unreviewed entries).

Other members. Genes: SAMN05216565_10682 (A0A1H0V930)
